A KEGG organism pathway
Organism: Francisella tularensis subsp. novicida U112 (Prokaryotes > Bacteria > other Gammaproteobacteria > Francisella)
Projected from a reference pathway through KEGG orthologs, so not all of it need apply to this organism.

[Reaction sequence 1 (genes listed for only part of it)]
1) GTP => Formamidopyrimidine nucleoside triphosphate. GTP + H2O <=> Formamidopyrimidine nucleoside triphosphate (R00428, EC 3.5.4.16). Catalysed by GTP cyclohydrolase IA: folE (FTN_0830).
2) Formamidopyrimidine nucleoside triphosphate => 2,5-Diaminopyrimidine nucleoside triphosphate. Formamidopyrimidine nucleoside triphosphate + H2O <=> 2,5-Diaminopyrimidine nucleoside triphosphate + Formate (R05046, EC 3.5.4.16). Catalysed by GTP cyclohydrolase IA: folE.
3) 2,5-Diaminopyrimidine nucleoside triphosphate <=> 2,5-Diamino-6-(5'-triphosphoryl-3',4'-trihydroxy-2'-oxopentyl)-amino-4-oxopyrimidine (R05048, EC 3.5.4.16). Catalysed by GTP cyclohydrolase IA: folE.
4) 2,5-Diamino-6-(5'-triphosphoryl-3',4'-trihydroxy-2'-oxopentyl)-amino-4-oxopyrimidine => 7,8-Dihydroneopterin 3'-triphosphate. 7,8-Dihydroneopterin 3'-triphosphate + H2O <=> 2,5-Diamino-6-(5'-triphosphoryl-3',4'-trihydroxy-2'-oxopentyl)-amino-4-oxopyrimidine (R04639, EC 3.5.4.16). Catalysed by GTP cyclohydrolase IA: folE.
5) 7,8-Dihydroneopterin 3'-triphosphate => Dihydroneopterin phosphate. Reaction R04638. No gene is listed for this step.
6) Dihydroneopterin phosphate => 7,8-Dihydroneopterin. Reaction R04621. No gene is listed for this step.
7) 7,8-Dihydroneopterin => 6-(Hydroxymethyl)-7,8-dihydropterin. 7,8-Dihydroneopterin <=> Glycolaldehyde + 6-(Hydroxymethyl)-7,8-dihydropterin (R03504, EC 4.1.2.25). Catalysed by 7,8-dihydroneopterin aldolase/epimerase/oxygenase: folB (FTN_0820).
8) 6-(Hydroxymethyl)-7,8-dihydropterin => 6-Hydroxymethyl-7,8-dihydropterin diphosphate. ATP + 6-(Hydroxymethyl)-7,8-dihydropterin <=> AMP + 6-Hydroxymethyl-7,8-dihydropterin diphosphate (R03503, EC 2.7.6.3). Catalysed by 2-amino-4-hydroxy-6-hydroxymethyldihydropteridine diphosphokinase / dihydropteroate synthase: FTN_0819.
9) From the product of step 7: 6-(Hydroxymethyl)-7,8-dihydropterin => Dihydropteroate. 6-(Hydroxymethyl)-7,8-dihydropterin + 4-Aminobenzoate <=> Dihydropteroate + H2O (R03066, EC 2.5.1.15). Catalysed by 2-amino-4-hydroxy-6-hydroxymethyldihydropteridine diphosphokinase / dihydropteroate synthase: FTN_0819.
10) From the product of step 8: 6-Hydroxymethyl-7,8-dihydropterin diphosphate => Dihydropteroate. 6-Hydroxymethyl-7,8-dihydropterin diphosphate + 4-Aminobenzoate <=> Diphosphate + Dihydropteroate (R03067, EC 2.5.1.15). Catalysed by 2-amino-4-hydroxy-6-hydroxymethyldihydropteridine diphosphokinase / dihydropteroate synthase: FTN_0819.
11) Dihydropteroate => Dihydrofolate. ATP + Dihydropteroate + L-Glutamate <=> ADP + Orthophosphate + Dihydrofolate (R02237, EC 6.3.2.12, 6.3.2.17). Catalysed by dihydrofolate synthase / folylpolyglutamate synthase: folC (FTN_0273).
12) Dihydrofolate <=> Tetrahydrofolate. Tetrahydrofolate + NAD+ <=> Dihydrofolate + NADH + H+ (R00936, EC 1.5.1.3). Catalysed by dihydrofolate reductase: folA (FTN_0226). Alternatively: Tetrahydrofolate + NADP+ <=> Dihydrofolate + NADPH + H+ (R00939, EC 1.5.1.3). Catalysed by dihydrofolate reductase: folA.

[Further reactions]
- GTP => 2,5-Diamino-6-(5-phospho-D-ribosylamino)pyrimidin-4(3H)-one. GTP + 4 H2O <=> Formate + 2,5-Diamino-6-(5-phospho-D-ribosylamino)pyrimidin-4(3H)-one + 2 Orthophosphate (R00425, EC 3.5.4.25). Catalysed by 3,4-dihydroxy 2-butanone 4-phosphate synthase / GTP cyclohydrolase II: ribAB (FTN_0112).
- 7,8-Dihydroneopterin => 7,8-Dihydroxanthopterin. 7,8-Dihydroneopterin + Oxygen <=> 7,8-Dihydroxanthopterin + Formate + Glycolaldehyde (R11037, EC 1.13.11.81). Catalysed by 7,8-dihydroneopterin aldolase/epimerase/oxygenase: folB.
- 7,8-Dihydroneopterin <=> 7,8-Dihydromonapterin (R11073, EC 5.1.99.8). Catalysed by 7,8-dihydroneopterin aldolase/epimerase/oxygenase: folB.
- Dihydrofolate <=> Folate. Dihydrofolate + NAD+ <=> Folate + NADH + H+ (R02235, EC 1.5.1.3). Catalysed by dihydrofolate reductase: folA.
- Folate => Tetrahydrofolate. Tetrahydrofolate + 2 NAD+ <=> Folate + 2 NADH + 2 H+ (R00937, EC 1.5.1.3). Catalysed by dihydrofolate reductase: folA.
- Tetrahydrofolate <=> THF-L-glutamate. ATP + Tetrahydrofolate + L-Glutamate <=> ADP + Orthophosphate + THF-L-glutamate (R00942, EC 6.3.2.17). Catalysed by dihydrofolate synthase / folylpolyglutamate synthase: folC.
- Folate => Tetrahydrofolate. Tetrahydrofolate + 2 NADP+ <=> Folate + 2 NADPH + 2 H+ (R00940, EC 1.5.1.3). Catalysed by dihydrofolate reductase: folA.
- Dihydrofolate <=> Folate. Dihydrofolate + NADP+ <=> Folate + NADPH + H+ (R02236, EC 1.5.1.3). Catalysed by dihydrofolate reductase: folA.
- 7,8-Dihydrobiopterin => Tetrahydrobiopterin. Tetrahydrobiopterin + NADP+ <=> 7,8-Dihydrobiopterin + NADPH + H+ (R11765, EC 1.5.1.3). Catalysed by dihydrofolate reductase: folA.
- Chorismate => 4-Amino-4-deoxychorismate. Chorismate + L-Glutamine <=> 4-Amino-4-deoxychorismate + L-Glutamate (R01716, EC 2.6.1.85). Catalysed by para-aminobenzoate synthetase / 4-amino-4-deoxychorismate lyase: FTN_0822.
- 4-Amino-4-deoxychorismate => 4-Aminobenzoate. 4-Amino-4-deoxychorismate <=> 4-Aminobenzoate + Pyruvate (R05553, EC 4.1.3.38). Catalysed by para-aminobenzoate synthetase / 4-amino-4-deoxychorismate lyase: FTN_0822.
- THF-polyglutamate <=> THF-polyglutamate. ATP + THF-polyglutamate(n) + L-Glutamate <=> ADP + Orthophosphate + THF-polyglutamate(n+1) (R04241, EC 6.3.2.17). Catalysed by dihydrofolate synthase / folylpolyglutamate synthase: folC.

Name of this pathway: Folate biosynthesis - Francisella tularensis subsp. novicida U112
KEGG pathway ftn00790
Class: Metabolism > Metabolism of cofactors and vitamins
